MapMan bin: Amino acid metabolism > amino acid racemization
Species: Brassica napus
Database: MapMan bin assignment (PLAZA 5.0)
Identifier: 4.3
Parent bin: Amino acid metabolism
Child terms with annotated genes: Amino acid metabolism > amino acid racemization > PLP-dependent serine racemase (2); Amino acid metabolism > amino acid racemization > PLP-independent amino acid racemase (11)

Amino acid metabolism > amino acid racemization > PLP-dependent serine racemase (2):
A02p26200, C02p41670

Amino acid metabolism > amino acid racemization > PLP-independent amino acid racemase (11):
- A02p25010
- A03p30790
- A03p30800
- A04p12760
- A04p12770
- A04p28620
- A10p01790
- C02p39640
- C03p37480
- C04p65940
- C05p01770
